Pyruvate metabolism - Gordonia amarae
KEGG pathway gam00620
Organism: Gordonia amarae (Prokaryotes > Bacteria > Actinomycetota > Gordonia)
Genes are placed on KEGG's reference pathway by orthology. The organism may not use every step.
Only part of this genome's gene assignments is listed here.
Class: Metabolism > Carbohydrate metabolism

Pyruvate oxidation, pyruvate => acetyl-CoA (module M00307, complete in this genome):
1) Pyruvate + Thiamin diphosphate => 2-(alpha-Hydroxyethyl)thiamine diphosphate. Pyruvate + Thiamin diphosphate <=> 2-(alpha-Hydroxyethyl)thiamine diphosphate + CO2 (R00014, EC 1.2.4.1). Catalysed by pyruvate dehydrogenase E1 component: aceE (GII34_14900).
2) 2-(alpha-Hydroxyethyl)thiamine diphosphate + Enzyme N6-(lipoyl)lysine <=> [Dihydrolipoyllysine-residue acetyltransferase] S-acetyldihydrolipoyllysine + Thiamin diphosphate (R03270, EC 1.2.4.1). Catalysed by pyruvate dehydrogenase E1 component: aceE.
3) [Dihydrolipoyllysine-residue acetyltransferase] S-acetyldihydrolipoyllysine <=> Acetyl-CoA + Enzyme N6-(dihydrolipoyl)lysine. Acetyl-CoA + Enzyme N6-(dihydrolipoyl)lysine <=> CoA + [Dihydrolipoyllysine-residue acetyltransferase] S-acetyldihydrolipoyllysine (R02569, EC 2.3.1.12). Catalysed by pyruvate dehydrogenase E2 component (dihydrolipoyllysine-residue acetyltransferase): sucB (GII34_14610).
- Alternative to steps 1-3: Pyruvate => Acetyl-CoA. Pyruvate + CoA + NAD+ <=> Acetyl-CoA + CO2 + NADH + H+ (R00209, EC 1.2.1.104). Catalysed by pyruvate dehydrogenase E1 component: aceE; dihydrolipoyl dehydrogenase: lpdA (GII34_02005); pyruvate dehydrogenase E2 component (dihydrolipoyllysine-residue acetyltransferase): sucB.
4) Enzyme N6-(dihydrolipoyl)lysine <=> Enzyme N6-(lipoyl)lysine. Enzyme N6-(dihydrolipoyl)lysine + NAD+ <=> Enzyme N6-(lipoyl)lysine + NADH + H+ (R07618, EC 1.8.1.4). Catalysed by dihydrolipoyl dehydrogenase: lpdA.

Phosphate acetyltransferase-acetate kinase pathway, acetyl-CoA => acetate (module M00579, complete in this genome):
1) Acetyl-CoA <=> Acetyl phosphate. Acetyl-CoA + Orthophosphate <=> CoA + Acetyl phosphate (R00230, EC 2.3.1.8). Catalysed by phosphate acetyltransferase: GII34_20560.
2) Acetyl phosphate <=> Acetate. ATP + Acetate <=> ADP + Acetyl phosphate (R00315, EC 2.7.2.1). Catalysed by acetate kinase: GII34_20555.

C4-dicarboxylic acid cycle, NADP - malic enzyme type (module M00172, partly present):
1) Phosphoenolpyruvate => Oxaloacetate. Orthophosphate + Oxaloacetate <=> H2O + Phosphoenolpyruvate + CO2 (R00345, EC 4.1.1.31). Catalysed by phosphoenolpyruvate carboxylase: GII34_12440.
2) Oxaloacetate <=> (S)-Malate. Reaction R00343.
3) (S)-Malate <=> Pyruvate + CO2. Reaction R00216.
4) Pyruvate <=> Phosphoenolpyruvate. ATP + Pyruvate + Orthophosphate <=> AMP + Phosphoenolpyruvate + Diphosphate (R00206, EC 2.7.9.1). Catalysed by pyruvate, orthophosphate dikinase: GII34_07480.

Further reactions:
- Pyruvate <=> Phosphoenolpyruvate. ATP + Pyruvate + H2O <=> AMP + Phosphoenolpyruvate + Orthophosphate (R00199, EC 2.7.9.2). Catalysed by pyruvate, water dikinase: ppsA (GII34_14985), ppsA (GII34_15530).
- Phosphoenolpyruvate => Pyruvate. ATP + Pyruvate <=> ADP + Phosphoenolpyruvate (R00200, EC 2.7.1.40). Catalysed by pyruvate kinase: pyk (GII34_13940).
- Acetyl phosphate => Acetate. Acetyl phosphate + H2O <=> Acetate + Orthophosphate (R00317, EC 3.6.1.7). Catalysed by acylphosphatase: GII34_09525.
- Acetate <=> Acetyl adenylate. ATP + Acetate <=> Diphosphate + Acetyl adenylate (R00316, EC 6.2.1.1). Catalysed by acetyl-CoA synthetase: acs (GII34_02435), GII34_06725.
- Acetyl adenylate <=> Acetyl-CoA. Acetyl adenylate + CoA <=> AMP + Acetyl-CoA (R00236, EC 6.2.1.1). Catalysed by acetyl-CoA synthetase: acs, GII34_06725.
- Acetyl-CoA => Acetoacetyl-CoA. 2 Acetyl-CoA <=> CoA + Acetoacetyl-CoA (R00238, EC 2.3.1.9). Catalysed by acetyl-CoA C-acetyltransferase: GII34_00680, GII34_01830, GII34_02935, GII34_07015, GII34_08760, GII34_18835, GII34_18855, GII34_18960, GII34_19890, GII34_19985, GII34_20400.
- Acetyl-CoA => (S)-Malate. (S)-Malate + CoA <=> Acetyl-CoA + H2O + Glyoxylate (R00472, EC 2.3.3.9). Catalysed by malate synthase: GII34_13115.
- (S)-Malate <=> Pyruvate. (S)-Malate + NAD+ <=> Pyruvate + CO2 + NADH + H+ (R00214, EC 1.1.1.38). Catalysed by malate dehydrogenase (oxaloacetate-decarboxylating): GII34_20685.
- Pyruvate => Oxaloacetate. ATP + Pyruvate + HCO3- <=> ADP + Orthophosphate + Oxaloacetate (R00344, EC 6.4.1.1). Catalysed by pyruvate carboxylase: GII34_08065.
- Acetate <=> Acetyl-CoA. Succinyl-CoA + Acetate <=> Acetyl-CoA + Succinate (R10343, EC 2.8.3.18). Catalysed by succinyl-CoA:acetate CoA-transferase: GII34_11155.
- Acetyl-CoA => Malonyl-CoA. ATP + Acetyl-CoA + HCO3- <=> ADP + Orthophosphate + Malonyl-CoA (R00742, EC 6.4.1.2). Catalysed by acetyl-CoA/propionyl-CoA/long-chain acyl-CoA carboxylase, biotin carboxylase, biotin carboxyl carrier protein: GII34_08105; acetyl-CoA/propionyl-CoA carboxylase carboxyl transferase subunit: GII34_14925.
- Acetyl-CoA => alpha-Isopropylmalate. alpha-Isopropylmalate + CoA <=> Acetyl-CoA + 3-Methyl-2-oxobutanoic acid + H2O (R01213, EC 2.3.3.13). Catalysed by 2-isopropylmalate synthase: leuA (GII34_21245).
- Phosphoenolpyruvate => Pyruvate. Nucleoside triphosphate + Pyruvate <=> NDP + Phosphoenolpyruvate (R02320, EC 2.7.1.40). Catalysed by pyruvate kinase: pyk.
- Oxaloacetate <=> Phosphoenolpyruvate. GTP + Oxaloacetate <=> GDP + Phosphoenolpyruvate + CO2 (R00431, EC 4.1.1.32). Catalysed by phosphoenolpyruvate carboxykinase (GTP): GII34_01925.
- Oxaloacetate <=> Phosphoenolpyruvate. ITP + Oxaloacetate <=> IDP + Phosphoenolpyruvate + CO2 (R00726, EC 4.1.1.32). Catalysed by phosphoenolpyruvate carboxykinase (GTP): GII34_01925.
- (S)-Malate <=> Fumarate. (S)-Malate <=> Fumarate + H2O (R01082, EC 4.2.1.2). Catalysed by fumarate hydratase, class I: GII34_07200; fumarate hydratase, class II: GII34_07195.
- (S)-Malate <=> Oxaloacetate. (S)-Malate + FAD <=> Oxaloacetate + FADH2 (R01257, EC 1.1.5.4). Catalysed by malate dehydrogenase (quinone): GII34_01415, mqo (GII34_09890).
- (S)-Lactate => Pyruvate. (S)-Lactate + 2 Ferricytochrome c <=> Pyruvate + 2 Ferrocytochrome c + 2 H+ (R00196, EC 1.1.2.3). Catalysed by L-lactate dehydrogenase (cytochrome): GII34_08790, GII34_22000.
- (S)-Lactate => Acetate. (S)-Lactate + Oxygen <=> Acetate + CO2 + H2O (R00319, EC 1.13.12.4). Catalysed by lactate 2-monooxygenase: GII34_01635.
- (S)-Lactate <=> Pyruvate. (S)-Lactate + NAD+ <=> Pyruvate + NADH + H+ (R00703, EC 1.1.1.27). Catalysed by L-lactate dehydrogenase: GII34_04450.
- Acetaldehyde <=> Acetyl-CoA. Acetaldehyde + CoA + NAD+ <=> Acetyl-CoA + NADH + H+ (R00228, EC 1.2.1.10). Catalysed by acetaldehyde dehydrogenase: GII34_11010, GII34_19580.
- Acetaldehyde <=> Acetate. Acetaldehyde + NAD+ + H2O <=> Acetate + NADH + H+ (R00710, EC 1.2.1.3). Catalysed by aldehyde dehydrogenase (NAD+): GII34_03595, GII34_05165, GII34_06975, GII34_07470, GII34_07510, GII34_09830, GII34_13220, GII34_13240, GII34_18295, GII34_18575, GII34_19740, GII34_19815.
- Acetaldehyde <=> Acetate. Acetaldehyde + NADP+ + H2O <=> Acetate + NADPH + H+ (R00711, EC 1.2.1.-). Catalysed by aldehyde dehydrogenase: GII34_23000.
- Ethanol <=> Acetaldehyde. Ethanol + NAD+ <=> Acetaldehyde + NADH + H+ (R00754, EC 1.1.1.1). Catalysed by S-(hydroxymethyl)glutathione dehydrogenase / alcohol dehydrogenase: GII34_14940, GII34_20080; alcohol dehydrogenase, propanol-preferring: GII34_01050, GII34_17185.
- (R)-S-Lactoylglutathione => (R)-Lactate. (R)-S-Lactoylglutathione + H2O <=> Glutathione + (R)-Lactate (R01736, EC 3.1.2.6). Catalysed by hydroxyacylglutathione hydrolase: GII34_10870.

Modules complete in this genome:
- Phosphate acetyltransferase-acetate kinase pathway, acetyl-CoA => acetate (M00579)
- Pyruvate oxidation, pyruvate => acetyl-CoA (M00307)
